One subsystem of EMBL GEMs Spirosoma montaniterrae DY10, a genome-scale metabolic model of Spirosoma montaniterrae DY10: 115 reactions and 100 genes.
The model file names no subsystems; reactions are grouped by the subsystem or pathway that their identifiers have in BiGG, VMH, KEGG or MetaCyc, so a group may be only a fragment of its pathway.

- Chorismate + L-Glutamine => 4-amino-4-deoxychorismate + L-Glutamate in the cytosol. 4-amino-4-deoxychorismate synthase (EC 2.6.1.85), encoded by WP_077131707.1 or (WP_077131588.1 and WP_077131707.1) or (WP_077131707.1 and WP_077132940.1).
- 4-amino-4-deoxychorismate => 4-Aminobenzoate + H+ + Pyruvate in the cytosol. 4-aminobenzoate synthase (EC 4.1.3.38), encoded by WP_077130402.1 or WP_077131707.1 or WP_077131749.1.
- 4-Aminobenzoate + 6-hydroxymethyl-dihydropterin pyrophosphate => Dihydropteroate + Diphosphate in the cytosol. Dihydropteroate synthase (EC 2.5.1.15), encoded by WP_077130777.1.
- ATP + Dihydropteroate + L-Glutamate => ADP + 7,8-Dihydrofolate + H+ + Phosphate in the cytosol. Dihydrofolate synthase (EC 6.3.2.17), encoded by WP_077130669.1.
- 7,8-Dihydrofolate + H+ + Nicotinamide adenine dinucleotide phosphate - reduced <=> Nicotinamide adenine dinucleotide phosphate + 5,6,7,8-Tetrahydrofolate in the cytosol. Dihydrofolate reductase (EC 1.5.1.3), encoded by WP_077129771.1 or WP_077133994.1.
- Glyceraldehyde 3-phosphate + H+ + Pyruvate => CO2 + 1-deoxy-D-xylulose 5-phosphate in the cytosol. 1-deoxy-D-xylulose 5-phosphate synthase (EC 2.2.1.7), encoded by WP_077133024.1.
- 1-deoxy-D-xylulose 5-phosphate + H+ + Nicotinamide adenine dinucleotide phosphate - reduced => 2-C-methyl-D-erythritol 4-phosphate + Nicotinamide adenine dinucleotide phosphate in the cytosol. 1-deoxy-D-xylulose reductoisomerase (EC 1.1.1.267), encoded by WP_077132386.1.
- 2-C-methyl-D-erythritol 4-phosphate + CTP + H+ => 4-(cytidine 5'-diphospho)-2-C-methyl-D-erythritol + Diphosphate in the cytosol. 2-C-methyl-D-erythritol 4-phosphate cytidylyltransferase (EC 2.7.7.60), encoded by WP_077129512.1.
- 4-(cytidine 5'-diphospho)-2-C-methyl-D-erythritol + ATP => 2-phospho-4-(cytidine 5'-diphospho)-2-C-methyl-D-erythritol + ADP + H+ in the cytosol. 4-(cytidine 5'-diphospho)-2-C-methyl-D-erythritol kinase (EC 2.7.1.148), encoded by WP_077134156.1.
- 2-phospho-4-(cytidine 5'-diphospho)-2-C-methyl-D-erythritol => 2-C-methyl-D-erythritol 2,4-cyclodiphosphate + CMP in the cytosol. 2-C-methyl-D-erythritol 2,4-cyclodiphosphate synthase (EC 4.6.1.12), encoded by WP_077131632.1.
- 2-C-methyl-D-erythritol 2,4-cyclodiphosphate + Nicotinamide adenine dinucleotide - reduced => 1-hydroxy-2-methyl-2-(E)-butenyl 4-diphosphate + H2O + Nicotinamide adenine dinucleotide in the cytosol. 2C-methyl-D-erythritol 2,4 cyclodiphosphate dehydratase, encoded by WP_077130641.1.
- H+ + 1-hydroxy-2-methyl-2-(E)-butenyl 4-diphosphate + Nicotinamide adenine dinucleotide - reduced => Dimethylallyl diphosphate + H2O + Nicotinamide adenine dinucleotide in the cytosol. 1-hydroxy-2-methyl-2-(E)-butenyl 4-diphosphate reductase (dmpp) (EC 1.17.1.2), encoded by WP_077133551.1.
- Dimethylallyl diphosphate + Isopentenyl diphosphate => Geranyl diphosphate + Diphosphate in the cytosol. Dimethylallyltranstransferase (EC 2.5.1.1), encoded by WP_077129679.1 or WP_077133644.1.
- Geranyl diphosphate + Isopentenyl diphosphate => Farnesyl diphosphate + Diphosphate in the cytosol. Geranyltranstransferase (EC 2.5.1.10), encoded by WP_077129679.1 or WP_077133644.1.
- Farnesyl diphosphate + H2O + Protoheme => Heme O + Diphosphate in the cytosol. Heme O synthase (EC 2.5.1.-), encoded by WP_077133561.1.
- Farnesyl diphosphate + 5 Isopentenyl diphosphate => All-trans-Octaprenyl diphosphate + 5 Diphosphate in the cytosol. Octaprenyl pyrophosphate synthase (EC 2.5.1.90), encoded by WP_077129679.1.
- 1,4-Dihydroxy-2-naphthoate + All-trans-Octaprenyl diphosphate => 2-Demethylmenaquinone 8 + CO2 + H+ + Diphosphate in the cytosol. 1,4-dihydroxy-2-naphthoate octaprenyltransferase, encoded by WP_077131351.1.
- 2-Demethylmenaquinone 8 + S-Adenosyl-L-methionine => S-Adenosyl-L-homocysteine + H+ + Menaquinone 8 in the cytosol. S-adenosylmethione:2-demethylmenaquinone methyltransferase, encoded by WP_077130682.1 or WP_077131756.1.
- L-Aspartate + Menaquinone 8 => H+ + Iminoaspartate + Menaquinol 8 in the cytosol. L-aspartate oxidase, encoded by WP_077132691.1.
- Dihydroxyacetone phosphate + Iminoaspartate => 2 H2O + Phosphate + Quinolinate in the cytosol. Quinolinate synthase (EC 2.5.1.72), encoded by WP_077132688.1.
- 2 H+ + 5-Phospho-alpha-D-ribose 1-diphosphate + Quinolinate => CO2 + Nicotinate D-ribonucleotide + Diphosphate in the cytosol. Nicotinate-nucleotide diphosphorylase (carboxylating) (EC 2.4.2.19), encoded by WP_077132877.1.
- 1,4-Dihydroxy-2-naphthoate + H+ + All-trans-Octaprenyl diphosphate => 2-Demethylmenaquinol 8 + CO2 + Diphosphate in the cytosol. 1,4-dihydroxy-2-naphthoate octaprenyltransferase (EC 2.5.1.74), encoded by WP_077131351.1.
- 2-Demethylmenaquinol 8 + S-Adenosyl-L-methionine => S-Adenosyl-L-homocysteine + H+ + Menaquinol 8 in the cytosol. S-adenosylmethione:2-demthylmenaquinole methyltransferase (menaquinone 8) (EC 2.1.1.163), encoded by WP_077129443.1 or WP_077131756.1.
- Farnesyl diphosphate + 8 Isopentenyl diphosphate => 8 Diphosphate + Undecaprenyl diphosphate in the cytosol. Undecaprenyl diphosphate synthase (EC 2.5.1, 2.5.1.31, 2.5.1.), encoded by WP_077133107.1.
- H+ + 1-hydroxy-2-methyl-2-(E)-butenyl 4-diphosphate + Nicotinamide adenine dinucleotide - reduced => H2O + Isopentenyl diphosphate + Nicotinamide adenine dinucleotide in the cytosol. 1-hydroxy-2-methyl-2-(E)-butenyl 4-diphosphate reductase (ipdp) (EC 1.17.1.2), encoded by WP_077133551.1.
- 1-deoxy-D-xylulose 5-phosphate + Nicotinamide adenine dinucleotide + O-Phospho-4-hydroxy-L-threonine => CO2 + H+ + 2 H2O + Nicotinamide adenine dinucleotide - reduced + Pyridoxine 5'-phosphate + Phosphate in the cytosol. Pyridoxine 5'-phosphate synthase, encoded by WP_077131328.1 or (WP_077131328.1 and WP_077132624.1).
- O2 + Pyridoxine 5'-phosphate => Hydrogen peroxide + Pyridoxal 5'-phosphate in the cytosol. Pyridoxine 5'-phosphate oxidase (EC 1.4.3.5), encoded by WP_077130445.1 or WP_077130940.1.
- D-Alanine + Pyridoxal 5'-phosphate => Pyridoxamine 5'-phosphate + Pyruvate in the cytosol. D-alanine transaminase, encoded by WP_077132615.1.
- H2O + Pyridoxamine 5'-phosphate => Phosphate + Pyridoxamine in the cytosol. Hypothetical enyme (EC 3.1.3.74), encoded by WP_077132697.1.
- H2O + O2 + Pyridoxamine 5'-phosphate => Hydrogen peroxide + Ammonium + Pyridoxal 5'-phosphate in the cytosol. Pyridoxamine 5'-phosphate oxidase (EC 1.4.3.5), encoded by WP_077130445.1 or WP_077130940.1.
- L-Alanine + Pyridoxal 5'-phosphate => Pyridoxamine 5'-phosphate + Pyruvate in the cytosol. Alanine transaminase, encoded by WP_077132615.1.
- H2O + Pyridoxal 5'-phosphate => Phosphate + Pyridoxal in the cytosol. Pyridoxal 5-phosphate phosphatase (EC 3.1.3.74), encoded by WP_077132697.1.
- ATP + Pyridoxal => ADP + H+ + Pyridoxal 5'-phosphate in the cytosol. Pyridoxal kinase (EC 2.7.1.35), no gene assigned.
- H2O + Pyridoxine 5'-phosphate => Phosphate + Pyridoxine in the cytosol. Pyridoxine 5-phosphate phosphatase (EC 3.1.3.74), encoded by WP_077132697.1.
- ATP + L-Glutamate + TRNA (Glu) => AMP + L-Glutamyl-tRNA(Glu) + Diphosphate in the cytosol. Glutamyl-tRNA synthetase (EC 6.1.1.24), encoded by WP_077133376.1.
- L-Glutamyl-tRNA(Glu) + H+ + Nicotinamide adenine dinucleotide phosphate - reduced => L-Glutamate 1-semialdehyde + Nicotinamide adenine dinucleotide phosphate + TRNA (Glu) in the cytosol. Glutamyl-tRNA reductase (EC 1.2.1.70), encoded by WP_077129542.1.
- L-Glutamate 1-semialdehyde <=> 5-Amino-4-oxopentanoate in the cytosol. Glutamate-1-semialdehyde aminotransferase (EC 5.4.3.8), encoded by WP_077130615.1.
- 2 5-Amino-4-oxopentanoate => H+ + 2 H2O + Porphobilinogen in the cytosol. Porphobilinogen synthase (EC 4.2.1.24), encoded by WP_077134143.1.
- H2O + 4 Porphobilinogen => Hydroxymethylbilane + 4 Ammonium in the cytosol. Hydroxymethylbilane synthase (EC 4.3.1.8), encoded by WP_077132360.1.
- Hydroxymethylbilane => H2O + Uroporphyrinogen III in the cytosol. Uroporphyrinogen-III synthase (EC 4.2.1.75), encoded by WP_077130661.1 or WP_077133712.1.
- 2 S-Adenosyl-L-methionine + Uroporphyrinogen III => 2 S-Adenosyl-L-homocysteine + Dihydrosirohydrochlorin + H+ in the cytosol. Uroporphyrinogen methyltransferase (EC 2.1.1.107), encoded by WP_077129705.1 or WP_077130661.1 or WP_077133244.1.
- Dihydrosirohydrochlorin + Nicotinamide adenine dinucleotide => H+ + Nicotinamide adenine dinucleotide - reduced + Sirohydrochlorin in the cytosol. Sirohydrochlorin dehydrogenase (NAD) (EC 1.3.1.76), encoded by WP_077129705.1 or WP_077130661.1 or WP_077133244.1.
- Fe2+ + Sirohydrochlorin => 3 H+ + Siroheme in the cytosol. Sirohydrochlorin ferrochelatase (EC 4.99.1.4), encoded by WP_077129705.1 or WP_077130661.1 or WP_077133244.1.
- 4 H+ + Uroporphyrinogen III => 4 CO2 + Coproporphyrinogen III in the cytosol. Uroporphyrinogen decarboxylase (uroporphyrinogen III) (EC 4.1.1.37), encoded by WP_077131946.1.
- Coproporphyrinogen III + 2 H+ + O2 => 2 CO2 + 2 H2O + Protoporphyrinogen IX in the cytosol. Coproporphyrinogen oxidase (O2 required) (EC 1.3.3.3), encoded by WP_077133788.1.
- 1.5 O2 + Protoporphyrinogen IX => 3 H2O + Protoporphyrin in the cytosol. Protoporphyrinogen oxidase (aerobic) (EC 1.3.3.4), encoded by WP_077131151.1.
- Fe2+ + Protoporphyrin => 2 H+ + Protoheme in the cytosol. Ferrochelatase (EC 4.99.1.1), encoded by WP_077131594.1.
- L-Glutamate + 2-Oxo-3-hydroxy-4-phosphobutanoate <=> 2-Oxoglutarate + O-Phospho-4-hydroxy-L-threonine in the cytosol. O-Phospho-4-hydroxy-L-threonine:2-oxoglutarate aminotransferase (EC 2.6.1.52), encoded by WP_077131865.1.
- H2O + O-Phospho-4-hydroxy-L-threonine => 4-Hydroxy-L-threonine + Phosphate in the cytosol. 4-Hydroxy-L-threonine synthase (EC 4.2.3.1), encoded by WP_077132918.1.
- 4-Hydroxy-L-threonine + ATP => ADP + H+ + O-Phospho-4-hydroxy-L-threonine in the cytosol. 4-Hydroxy-L-threonine kinase (EC 2.7.1), no gene assigned.
- L-Aspartate + H+ => Beta-Alanine + CO2 in the cytosol. Aspartate 1-decarboxylase (EC 4.1.1.15), encoded by WP_077132243.1.
- Beta-Alanine + ATP + (R)-Pantoate => AMP + H+ + (R)-Pantothenate + Diphosphate in the cytosol. Pantothenate synthase (EC 6.3.2.1), encoded by WP_077132082.1.
- ATP + (R)-Pantothenate => D-4'-Phosphopantothenate + ADP + H+ in the cytosol. Pantothenate kinase (EC 2.7.1.33), encoded by WP_077129475.1 or WP_077131431.1 or WP_077132687.1.
- D-4'-Phosphopantothenate + CTP + L-Cysteine => N-((R)-4-Phosphopantothenoyl)-L-cysteine + CMP + H+ + Diphosphate in the cytosol. Phosphopantothenate-cysteine ligase (EC 6.3.2.5), encoded by WP_077131418.1.
- N-((R)-4-Phosphopantothenoyl)-L-cysteine + H+ => CO2 + Pantetheine 4'-phosphate in the cytosol. Phosphopantothenoylcysteine decarboxylase (EC 4.1.1.36), encoded by WP_077131418.1.
- ATP + H+ + Pantetheine 4'-phosphate => Dephospho-CoA + Diphosphate in the cytosol. Pantetheine-phosphate adenylyltransferase (EC 2.7.7.3), encoded by WP_077131184.1.
- ATP + Dephospho-CoA => ADP + Coenzyme A + H+ in the cytosol. Dephospho-CoA kinase (EC 2.7.1.24), encoded by WP_077133650.1.
- L-Aspartate + Ubiquinone-8 => H+ + Iminoaspartate + Ubiquinol-8 in the cytosol. L-aspartate oxidase, encoded by WP_077132691.1.
- L-Aspartate + Fumarate => H+ + Iminoaspartate + Succinate in the cytosol. L-aspartate oxidase (EC 1.5.99), encoded by WP_077132691.1.
- L-Aspartate + O2 => H+ + Hydrogen peroxide + Iminoaspartate in the cytosol. L-aspartate oxidase (EC 1.4.3.16), encoded by WP_077132691.1.
- L-Cysteine + Dethiobiotin => L-Alanine + Biotin + 2 H+ in the cytosol. Biotin synthase (ala-L producing), encoded by WP_077130576.1.
- Dethiobiotin + 2 Sulfur <=> Biotin + Hydrogen sulfide in the cytosol. Biotin synthase (EC 2.8.1.6), no gene assigned.
- S-Adenosyl-L-methionine + Dethiobiotin + Sulfur => Biotin + 5'-Deoxyadenosine + H+ + L-Methionine in the cytosol. Biotin synthase (EC 2.8.1.6), encoded by WP_077130576.1.
- 5'-Deoxyadenosine + H2O => 5'-deoxyribose + Adenine in the cytosol. 5'-deoxyadenosine nuclosidase, encoded by WP_077131542.1.
- D-Ribulose 5-phosphate => 3,4-dihydroxy-2-butanone 4-phosphate + Formate + H+ in the cytosol. 3,4-Dihydroxy-2-butanone-4-phosphate synthase (EC 4.1.99.12), encoded by WP_077129467.1.
- 4-(1-D-Ribitylamino)-5-aminouracil + 3,4-dihydroxy-2-butanone 4-phosphate => 6,7-Dimethyl-8-(1-D-ribityl)lumazine + 2 H2O + Phosphate in the cytosol. Riboflavin synthase (EC 2.5.1.78), encoded by WP_077133197.1.
- 2 6,7-Dimethyl-8-(1-D-ribityl)lumazine => 4-(1-D-Ribitylamino)-5-aminouracil + Riboflavin in the cytosol. Riboflavin synthase (EC 2.5.1.9), encoded by WP_077133197.1.
- ATP + Riboflavin => ADP + FMN + H+ in the cytosol. Riboflavin kinase (EC 2.7.1.26), encoded by WP_077130457.1.
- ATP + FMN + H+ => Flavin adenine dinucleotide oxidized + Diphosphate in the cytosol. FMN adenylyltransferase (EC 2.7.7.2), encoded by WP_077130457.1.
- FMN + H+ + Nicotinamide adenine dinucleotide - reduced => Reduced FMN + Nicotinamide adenine dinucleotide in the cytosol. FMN reductase (EC 1.5.1.42), encoded by WP_077132230.1.
- D-Erythrose 4-phosphate + H2O + Nicotinamide adenine dinucleotide <=> 4-Phospho-D-erythronate + 2 H+ + Nicotinamide adenine dinucleotide - reduced in the cytosol. Erythrose 4-phosphate dehydrogenase (EC 1.2.1.72), encoded by WP_077130667.1.
- 4-Phospho-D-erythronate + Nicotinamide adenine dinucleotide <=> H+ + Nicotinamide adenine dinucleotide - reduced + 2-Oxo-3-hydroxy-4-phosphobutanoate in the cytosol. Erythronate 4-phosphate (4per) dehydrogenase (EC 1.1.1.290), encoded by WP_077131327.1.
- ATP + GDP => AMP + H+ + Guanosine 3',5'-bis(diphosphate) in the cytosol. GDP diphosphokinase (EC 2.7.6.5), encoded by WP_077133834.1.
- H2O + Guanosine 3',5'-bis(diphosphate) => GDP + Diphosphate in the cytosol. Guanosine-3',5'-bis(diphosphate) 3'-diphosphatase (EC 3.1.7.2), encoded by WP_077133834.1 or WP_083732977.1.
- Oxidized glutathione + H+ + Nicotinamide adenine dinucleotide phosphate - reduced <=> 2 Reduced glutathione + Nicotinamide adenine dinucleotide phosphate in the cytosol. Glutathione oxidoreductase (EC 1.8.1.7), no gene assigned.
- Reduced glutathione + H2O => Cys-Gly + L-Glutamate in the periplasm. Glutathione hydralase (periplasmic) (EC 3.4.19, 3.4.19.13), encoded by WP_077131894.1.
- GTP + H2O => 2-Amino-4-hydroxy-6-(erythro-1,2,3-trihydroxypropyl)dihydropteridine triphosphate + Formate + H+ in the cytosol. GTP cyclohydrolase I (EC 3.5.4.16), encoded by WP_077131480.1.
- 2-Amino-4-hydroxy-6-(erythro-1,2,3-trihydroxypropyl)dihydropteridine triphosphate + H2O => Dihydroneopterin monophosphate + H+ + Diphosphate in the cytosol. Dihydroneopterin triphosphate pyrophosphatase (EC 3.6.1.67), encoded by WP_077130281.1 or WP_077130350.1 or WP_077131181.1 or WP_077131668.1.
- Dihydroneopterin monophosphate + H2O => Dihydroneopterin + Phosphate in the cytosol. Dihydroneopterin monophosphate dephosphorylase (EC 3.6.1.-), encoded by WP_077130350.1 or WP_077131668.1.
- Dihydroneopterin <=> 6-hydroxymethyl dihydropterin + Glycolaldehyde in the cytosol. Dihydroneopterin aldolase reversible (EC 4.1.2.25), encoded by WP_077129663.1 or WP_077133279.1.
- 6-hydroxymethyl dihydropterin + ATP => 6-hydroxymethyl-dihydropterin pyrophosphate + AMP + H+ in the cytosol. 6-hydroxymethyl-dihydropterin pyrophosphokinase (EC 2.7.6.3), encoded by WP_077132743.1.
- GTP + 3 H2O => 2,5-Diamino-6-(ribosylamino)-4-(3H)-pyrimidinone 5'-phosphate + Formate + 2 H+ + Diphosphate in the cytosol. GTP cyclohydrolase II (25drapp) (EC 3.5.4.25), encoded by WP_077129467.1.
- 2,5-Diamino-6-(ribosylamino)-4-(3H)-pyrimidinone 5'-phosphate + H+ + H2O => 5-Amino-6-(5'-phosphoribosylamino)uracil + Ammonium in the cytosol. Diaminohydroxyphosphoribosylaminopryrimidine deaminase (25drapp) (EC 3.5.4.26), encoded by WP_077131153.1.
- 5-Amino-6-(5'-phosphoribosylamino)uracil + H+ + Nicotinamide adenine dinucleotide phosphate - reduced => 5-Amino-6-(5'-phosphoribitylamino)uracil + Nicotinamide adenine dinucleotide phosphate in the cytosol. 5-amino-6-(5-phosphoribosylamino)uracil reductase (EC 1.1.1.193), encoded by WP_077131153.1.
- 5-Amino-6-(5'-phosphoribitylamino)uracil + H2O => 4-(1-D-Ribitylamino)-5-aminouracil + Phosphate in the cytosol. Pyrimidine phosphatase (EC 3.1.3.-), no gene assigned.
- ATP + GTP => AMP + Guanosine 3'-diphosphate 5'-triphosphate + H+ in the cytosol. GTP diphosphokinase (EC 2.7.6.5), encoded by WP_077133834.1.
- Guanosine 3'-diphosphate 5'-triphosphate + H2O => GTP + Diphosphate in the cytosol. Guanosine 3'-diphosphate 5'-triphosphate 3'-diphosphatase (EC 3.1.7.2), encoded by WP_077133834.1 or WP_083732977.1.
- Chorismate <=> Isochorismate in the cytosol. Isochorismate synthase (EC 5.4.4.2), encoded by WP_077130128.1.
- H+ + Octanoyl-ACP (n-C8:0ACP) => Acyl carrier protein + Octanoate (protein bound) in the cytosol. Lipoyl(octanoyl) transferase, encoded by WP_077132485.1.
- [4Fe-4S] iron-sulfur cluster + 2 S-Adenosyl-L-methionine + H+ + Nicotinamide adenine dinucleotide + Octanoate (protein bound) => [2Fe-2S] iron-sulfur cluster + 2 5'-Deoxyadenosine + 2 Fe2+ + Lipoate (protein bound) + 2 L-Methionine + Nicotinamide adenine dinucleotide - reduced in the cytosol. Lipoate synthase, encoded by WP_077129363.1.
- [2Fe-2S] iron-sulfur cluster + S-Adenosyl-L-methionine + Dethiobiotin => [2Fe-1S] desulfurated iron-sulfur cluster + Biotin + 5'-Deoxyadenosine + H+ + L-Methionine in the cytosol. Biotin synthase, encoded by WP_077130576.1.
- [2Fe-1S] desulfurated iron-sulfur cluster + IscS with bound sulfur + IscU scaffold protein => 4 H+ + IscS sulfur acceptor protein + IscU with bound [2Fe-2S] cluster in the cytosol. ISC [2Fe-2S] regeneration, no gene assigned.
- L-Cysteine + IscS sulfur acceptor protein => L-Alanine + IscS with bound sulfur in the cytosol. ISC Cysteine desulfuration, encoded by WP_077131167.1 or WP_077131929.1.
- 4 H+ + IscU with bound [2Fe-2S] cluster => [2Fe-2S] iron-sulfur cluster + IscU scaffold protein in the cytosol. ISC [2Fe-2S] Transfer, no gene assigned.
- [2Fe-1S] desulfurated iron-sulfur cluster + ATP + H2O + SufBCD scaffold complex + SufSE with bound sulfur => ADP + 5 H+ + Phosphate + SufBCD with bound [2Fe-2S] cluster + SufSE sulfur acceptor complex in the cytosol. SUF [2Fe-2S] regeneration, encoded by WP_077129325.1 and WP_077129328.1 and WP_077129329.1 and WP_077129330.1 and WP_077129564.1.
- ATP + Flavin adenine dinucleotide reduced + 2 Fe2+ + H2O + SufBCD with bound [2Fe-2S] cluster + 2 SufSE with bound sulfur => ADP + Flavin adenine dinucleotide oxidized + 7 H+ + Phosphate + SufBCD with two bound [2Fe-2S] clusters + 2 SufSE sulfur acceptor complex in the cytosol. SUF [2Fe-2S] Synthesis II, no gene assigned.
- Flavin adenine dinucleotide reduced + 2 H+ + SufBCD with two bound [2Fe-2S] clusters => Flavin adenine dinucleotide oxidized + SufBCD with bound [4Fe-4S] cluster in the cytosol. SUF [4Fe-4S] Reduction, encoded by WP_077129329.1 and WP_077129330.1 and WP_077129564.1.
- 4 H+ + SufBCD with bound [4Fe-4S] cluster => [4Fe-4S] iron-sulfur cluster + SufBCD scaffold complex in the cytosol. SUF [4Fe-4S] Transfer, no gene assigned.
- L-Cysteine + SufSE sulfur acceptor complex => L-Alanine + SufSE with bound sulfur in the cytosol. SUF Cysteine desulfuration, encoded by WP_077129325.1 and WP_077129328.1.
- 3-Methyl-2-oxobutanoate + H2O + 5,10-Methylenetetrahydrofolate => 2-Dehydropantoate + 5,6,7,8-Tetrahydrofolate in the cytosol. 3-methyl-2-oxobutanoate hydroxymethyltransferase (EC 2.1.2.11), encoded by WP_077132750.1.
- 2-Dehydropantoate + H+ + Nicotinamide adenine dinucleotide phosphate - reduced => Nicotinamide adenine dinucleotide phosphate + (R)-Pantoate in the cytosol. 2-dehydropantoate 2-reductase (EC 1.1.1.169), encoded by WP_077130690.1.
- H2O + Nicotinamide adenine dinucleotide => AMP + 2 H+ + NMN in the cytosol. NAD diphosphatase (EC 3.6.1.9), encoded by WP_077133975.1.
- ATP + H+ + NMN => Nicotinamide adenine dinucleotide + Diphosphate in the cytosol. Nicotinamide-nucleotide adenylyltransferase (EC 2.7.7.18), encoded by WP_077132896.1.
- ATP + Nicotinamide adenine dinucleotide => ADP + H+ + Nicotinamide adenine dinucleotide phosphate in the cytosol. NAD kinase (EC 2.7.1.23), encoded by WP_077131585.1.
- H2O + Nicotinamide adenine dinucleotide => ADPribose + H+ + Nicotinamide in the cytosol. NAD nucleosidase (EC 3.5.1.-), no gene assigned.
- H2O + Nicotinamide => Nicotinate + Ammonium in the cytosol. Nicotinamidase (EC 3.5.1.19), encoded by WP_077130555.1 or WP_077133008.1.
- ATP + H2O + Nicotinate + 5-Phospho-alpha-D-ribose 1-diphosphate => ADP + Nicotinate D-ribonucleotide + Phosphate + Diphosphate in the cytosol. Nicotinic acid mononucleotide pyrophosphorylase (EC 6.3.4.21), encoded by WP_077130143.1.
- ATP + Deamino-NAD+ + Ammonium => AMP + H+ + Nicotinamide adenine dinucleotide + Diphosphate in the cytosol. NAD synthase (nh3) (EC 6.3.1.5), encoded by WP_077131601.1.
- ATP + N Ribosylnicotinamide C11H15N2O5 => ADP + H+ + NMN in the cytosol. Ribosylnicotinamide kinase (EC 2.7.1.22), no gene assigned.
- 2-Succinyl-6-hydroxy-2,4-cyclohexadiene-1-carboxylate => H2O + O-Succinylbenzoate in the cytosol. O-succinylbenzoate-CoA synthase (EC 4.2.1.113), encoded by WP_077130034.1.
- ATP + Coenzyme A + O-Succinylbenzoate => AMP + Diphosphate + O-Succinylbenzoyl-CoA in the cytosol. O-succinylbenzoate-CoA ligase (EC 6.2.1.26), encoded by WP_077130569.1.
- O-Succinylbenzoyl-CoA => Coenzyme A + 1,4-Dihydroxy-2-naphthoate in the cytosol. Naphthoate synthase (EC 4.1.3.36), encoded by WP_077130566.1.
- ATP + Thiamin => ADP + H+ + Thiamin monophosphate in the cytosol. Thiamine kinase (EC 2.7.1.89), no gene assigned.
- ATP + Thiamin monophosphate => ADP + Thiamine diphosphate in the cytosol. Thiamine-phosphate kinase (EC 2.7.4.16), encoded by WP_077132798.1.
- H2O + Thiamine diphosphate => H+ + Phosphate + Thiamin monophosphate in the cytosol. Thiamin pyrophosphatase (EC 3.6.1.15), encoded by WP_077133241.1.

Subsystem: Cofactor and Prosthetic Group Biosynthesis